Pathway: Base excision repair - Pseudomonas asturiensis
KEGG pathway past03410
Organism: Pseudomonas asturiensis (Prokaryotes > Bacteria > other Gammaproteobacteria > Pseudomonas)
Projected from a reference pathway through KEGG orthologs, so not all of it need apply to this organism.
Class: Genetic Information Processing > Replication and repair

[Genes]
* nth (N015_20450): endonuclease III [K10773; EC 3.2.2.-, 4.2.99.18]
* N015_20900: uracil-DNA glycosylase [K03648; EC 3.2.2.27]
* mutY (N015_02100): A/G-specific adenine glycosylase [K03575; EC 3.2.2.31]
* N015_23210: DNA-3-methyladenine glycosylase [K03652; EC 3.2.2.21]
* mutM (N015_02710): bifunctional DNA-formamidopyrimidine glycosylase/DNA-(apurinic or apyrimidinic site) lyase [K10563; EC 3.2.2.23, 4.2.99.18]
* N015_10165: DNA-3-methyladenine glycosylase 2 family protein [K01247; EC 3.2.2.21]
* N015_23065: helix-turn-helix domain-containing protein [K13529; EC 3.2.2.21]
* tag (N015_00645): DNA-3-methyladenine glycosylase I [K01246; EC 3.2.2.20]
* N015_00165: exodeoxyribonuclease III [K01142; EC 3.1.11.2]
* xthA (N015_14535): exodeoxyribonuclease III [K01142; EC 3.1.11.2]
* polA (N015_00355): DNA polymerase I [K02335; EC 2.7.7.7]
* recJ (N015_07090): single-stranded-DNA-specific exonuclease RecJ [K07462; EC 3.1.-.-]
* ligA (N015_09945): NAD-dependent DNA ligase LigA [K01972; EC 6.5.1.2]
* ligB (N015_24635): NAD-dependent DNA ligase LigB [K01972; EC 6.5.1.2]
